C5-Branched dibasic acid metabolism - Dyadobacter endophyticus
KEGG pathway dend00660
Organism: Dyadobacter endophyticus (Prokaryotes > Bacteria > Bacteroidota > Dyadobacter)
Genes are placed on KEGG's reference pathway by orthology. The organism may not use every step.
Only part of this genome's gene assignments is listed here.
Class: Metabolism > Carbohydrate metabolism

Isoleucine biosynthesis, pyruvate => 2-oxobutanoate (module M00535, complete in this genome)
(1) Pyruvate => (R)-2-Methylmalate. Reaction R07399.
(2) (R)-2-Methylmalate <=> 2-Methylmaleate. (R)-2-Methylmalate <=> 2-Methylmaleate + H2O (R03896, EC 4.2.1.35). Catalysed by 3-isopropylmalate/(R)-2-methylmalate dehydratase large subunit: leuC (ACN9ML_21375); 3-isopropylmalate/(R)-2-methylmalate dehydratase small subunit: leuD (ACN9ML_21370).
(3) 2-Methylmaleate <=> D-erythro-3-Methylmalate. 2-Methylmaleate + H2O <=> D-erythro-3-Methylmalate (R03898, EC 4.2.1.35). Catalysed by 3-isopropylmalate/(R)-2-methylmalate dehydratase large subunit: leuC; 3-isopropylmalate/(R)-2-methylmalate dehydratase small subunit: leuD.
(4) D-erythro-3-Methylmalate <=> 2-Oxobutanoate. 2-Oxobutanoate + CO2 + NADH + H+ <=> D-erythro-3-Methylmalate + NAD+ (R00994, EC 1.1.1.85). Catalysed by 3-isopropylmalate dehydrogenase: leuB (ACN9ML_21360).

Further reactions
* Pyruvate => (S)-2-Acetolactate. (S)-2-Acetolactate + CO2 <=> 2 Pyruvate (R00226, EC 2.2.1.6). Catalysed by acetolactate synthase I/III small subunit: ilvN (ACN9ML_21405).
* Itaconate <=> Itaconyl-CoA. ATP + Itaconate + CoA <=> ADP + Orthophosphate + Itaconyl-CoA (R02404, EC 6.2.1.5). Catalysed by succinyl-CoA synthetase alpha subunit: sucD (ACN9ML_16895); succinyl-CoA synthetase beta subunit: sucC (ACN9ML_16010).

Modules complete in this genome
* Isoleucine biosynthesis, pyruvate => 2-oxobutanoate (M00535)
